A KEGG organism pathway
Organism: Rhodococcus ruber (Prokaryotes > Bacteria > Actinomycetota > Rhodococcus)
The steps and any description are KEGG's general ones. This genome's genes are matched to them by orthology.

[Reaction sequence 1]
Step 1: D-Glucose 1-phosphate => dTDP-glucose. dTTP + D-Glucose 1-phosphate <=> Diphosphate + dTDP-glucose (R02328, EC 2.7.7.24). Catalysed by glucose-1-phosphate thymidylyltransferase: rfbA (CS378_17780).
Step 2: dTDP-glucose => dTDP-4-oxo-6-deoxy-D-glucose. dTDP-glucose <=> dTDP-4-oxo-6-deoxy-D-glucose + H2O (R06513, EC 4.2.1.46). Catalysed by dTDP-glucose 4,6-dehydratase: rfbB (CS378_17785).
Step 3: dTDP-4-oxo-6-deoxy-D-glucose <=> dTDP-4-dehydro-beta-L-rhamnose (R06514, EC 5.1.3.13). Catalysed by dTDP-4-dehydrorhamnose 3,5-epimerase: rfbC (CS378_17775), rfbC (CS378_22525).
Step 4: dTDP-4-dehydro-beta-L-rhamnose => dTDP-L-rhamnose. dTDP-L-rhamnose + NADP+ <=> dTDP-4-dehydro-beta-L-rhamnose + NADPH + H+ (R02777, EC 1.1.1.133). Catalysed by dTDP-4-dehydrorhamnose reductase: rfbD (CS378_06815).

[Further reactions]
- UDP-glucose => UDP-glucuronate. UDP-glucose + H2O + 2 NAD+ <=> UDP-glucuronate + 2 NADH + 2 H+ (R00286, EC 1.1.1.22). Catalysed by UDPglucose 6-dehydrogenase: CS378_10375.
- D-Glucose 1-phosphate <=> CDP-glucose. CTP + D-Glucose 1-phosphate <=> Diphosphate + CDP-glucose (R00956, EC 2.7.7.33). Catalysed by glucose-1-phosphate cytidylyltransferase: CS378_22540.
- CDP-4-dehydro-6-deoxy-D-glucose => CDP-4-dehydro-3,6-dideoxy-D-glucose. CDP-4-dehydro-3,6-dideoxy-D-glucose + NAD+ + H2O <=> CDP-4-dehydro-6-deoxy-D-glucose + NADH + H+ (R03391, EC 1.17.1.1). Catalysed by CDP-4-dehydro-6-deoxyglucose reductase, E1: CS378_14570.
- CDP-4-dehydro-6-deoxy-D-glucose => CDP-4-dehydro-3,6-dideoxy-D-glucose. CDP-4-dehydro-3,6-dideoxy-D-glucose + NADP+ + H2O <=> CDP-4-dehydro-6-deoxy-D-glucose + NADPH + H+ (R03392, EC 1.17.1.1). Catalysed by CDP-4-dehydro-6-deoxyglucose reductase, E1: CS378_14570.
- D-Mannose 1-phosphate <=> GDP-mannose. GTP + D-Mannose 1-phosphate <=> Diphosphate + GDP-mannose (R00885, EC 2.7.7.13). Catalysed by mannose-1-phosphate guanylyltransferase: CS378_06805, CS378_10385.
- D-Glucose 1-phosphate <=> UDP-glucose. UTP + D-Glucose 1-phosphate <=> Diphosphate + UDP-glucose (R00289, EC 2.7.7.9). Catalysed by UTP--glucose-1-phosphate uridylyltransferase: CS378_10370, CS378_22105.
- N-Acetyl-alpha-D-glucosamine 1-phosphate => UDP-N-acetyl-alpha-D-glucosamine. UTP + N-Acetyl-alpha-D-glucosamine 1-phosphate <=> Diphosphate + UDP-N-acetyl-alpha-D-glucosamine (R00416, EC 2.7.7.23). Catalysed by bifunctional UDP-N-acetylglucosamine pyrophosphorylase / glucosamine-1-phosphate N-acetyltransferase: glmU (CS378_22415).

Name of this pathway: O-Antigen nucleotide sugar biosynthesis - Rhodococcus ruber
KEGG pathway rrz00541
Class: Metabolism > Glycan biosynthesis and metabolism

[Modules complete in this genome]
- dTDP-L-Rha biosynthesis, Glc-1P => dTDP-L-Rha (M00793)
